Organism: Capsicum annuum
Source: CannuumCyc enzyme list, placed on PMN pathways by enzyme name (computationally predicted pathway/genome database)

Reaction steps:
1. acetyl-CoA + spermine => N1-acetylspermine + coenzyme A + H+ (EC 2.3.1.57)
   no enzyme is linked to this step in the database
2. N1-acetylspermine + dioxygen + H2O => spermidine + 3-acetamidopropanal + hydrogen peroxide (EC 1.5.3.13)
   no enzyme is linked to this step in the database
3. spermine + dioxygen + H2O => spermidine + 3-aminopropanal + hydrogen peroxide (EC 1.5.3.17, 1.5.3.16)
   enzyme: spermine oxidase, encoded by CA10g08150, CA12g04670, CA04g21030, CA00g42430, CA09g16560, CA01g20940, CA02g18840, CA00g96180, CA03g11620, CA03g16980, CA03g17000, CA03g17010, CA03g17480, CA05g09670, CA05g14790, CA07g06660, CA07g18100, CA07g18110, CA07g18120, CA09g14500
4. acetyl-CoA + spermidine => N1-acetylspermidine + H+ + coenzyme A (EC 2.3.1.57)
   enzyme: diamine N-acetyltransferase, encoded by CA03g07300, CA06g08800, CA07g00580
   follows step 2
5. N1-acetylspermidine + dioxygen + H2O => putrescine + 3-acetamidopropanal + hydrogen peroxide (EC 1.5.3.13, 1.5.3.17)
   enzyme: N1-acetylspermidine oxidase, encoded by CA10g08150, CA12g04670, CA04g21030, CA00g42430, CA09g16560, CA01g20940, CA02g18840, CA00g96180, CA03g11620, CA03g16980, CA03g17000, CA03g17010, CA03g17480, CA05g09670, CA05g14790, CA07g06660, CA07g18100, CA07g18110, CA07g18120, CA09g14500

Genes (23): CA10g08150, CA12g04670, CA04g21030, CA00g42430, CA09g16560, CA01g20940, CA02g18840, CA00g96180, CA03g11620, CA03g16980, CA03g17000, CA03g17010, CA03g17480, CA05g09670, CA05g14790, CA07g06660, CA07g18100, CA07g18110, CA07g18120, CA09g14500, CA03g07300, CA06g08800, CA07g00580

Pathway name: spermine and spermidine degradation I

Identifier: PWY-6117
Synonyms: polyamine degradation I
Pathway class: Spermine and Spermidine Degradation
Expected taxonomic range: Opisthokonta; Apicomplexa
References: PMID 13678416, 16756494, 15221502, 17371265

Summary (from the reference record of this pathway):
General Background Polyamines such as spermine and spermidine are required for normal cellular function through their interaction with cellular macromolecules. They are critical regulators of cell growth, differentiation and death. Their metabolism is complex and many mechanisms regulate their levels to maintain polyamine homeostasis, including transcriptional, translational and post-translational regulation. Polyamine research has been of particular interest in the development of drugs to treat parasitic infections and cancer. Polyamines are found in all forms of life with the exception of the Methanobacteriales and Halobacteriales orders of archaea. In eukaryotic cells, the three polyamines spermine, spermidine and putrescine are biosynthesized from L-arginine (via L-ornithine) and L-methionine (see pathways spermine biosynthesis, spermidine biosynthesis I and putrescine biosynthesis III). Their degradation has been described as a retroconversion (or counter-conversion) of the biosynthetic process. Reviewed in [PMID 13678416] and [PMID 16756494]. Also see putrescine degradation III. About This Pathway In mammalian cells, the main mechanism for spermine and spermidine degradation involves the use of acetyl-CoA to convert them to N1-acetylated derivatives in the cytosol (a rate-limiting, or regulatory step) controlled by the inducible enzyme spermidine/spermine N1-acetyltransferase. This is followed by oxidation of the N1-acetylated derivatives in perosxisomes by a peroxisomal polyamine oxidase that has a preference for acetylated substrates. In addition, a cytosolic spermine oxidase degrades spermine to spermidine. The 3-aminopropanal formed in this reaction is an intermediate in β-alanine biosynthesis (see β-alanine biosynthesis I and β-alanine biosynthesis). The metabolic fate of 3-acetamidopropanal is unclear, although it may be metabolized within peroxisomes by aldehyde and alcohol dehydrogenases and may give rise to β-alanine via EC 3.5.1.21 (reviewed in [PMID 15221502]). Hydrogen peroxide may be degraded by peroxisomal catalase. In addition to their retroconversion to spermidine or putrescine, the N1-acetylated derivatives are also be exported from normal cells into the extracellular environment, as is putrescine. However, they are found in high concentration inside cancer cells, which links altered polyamine metabolism with carcinogenesis. This is an active field of research. The direct conversion of spermine to spermidine without acetylation, via spermine oxidase, is a more recent discovery and its significance to polyamine metabolism is under investigation. Reviewed in [PMID 13678416, 16756494] and [PMID 17371265].
